Organism: Magnolia biondii
Source: MapMan bin assignment (PLAZA 5.0)

Genes assigned to this bin (1):
- MBI14_g24308_MAGBIO

MapMan bin: Amino acid metabolism > biosynthesis > glutamate family > glutamate-derived amino acids > ornithine > N2-acetylornithine:glutamate acetyltransferase
Identifier: 4.1.1.1.1.5
Parent bin: Amino acid metabolism > biosynthesis > glutamate family > glutamate-derived amino acids > ornithine
